Nitrate reduction (assimilation) in Zoogloea oleivorans

Class: Nitrogen metabolism. Proteins placed by automatic annotation (unreviewed entries).

Other members. Genes: ETQ85_17440 (A0A6C2CMU6), ETQ85_01210 (A0A6C2D8C5)
